Phospholipid metabolism in Pollutimonas nitritireducens

Class: Lipid metabolism. Proteins placed by automatic annotation (unreviewed entries).

Member: acyl phosphate:glycerol-3-phosphate acyltransferase (EC 2.3.1.275). Genes: plsY (CR155_08210, A0A2N4UGG6)
  an acyl phosphate + sn-glycerol 3-phosphate = a 1-acyl-sn-glycero-3-phosphate + phosphate [RHEA:34075]
Member: phosphate acyltransferase (EC 2.3.1.274). Genes: plsX (CR155_10330, A0A2N4UFN4)
  a fatty acyl-[ACP] + phosphate = an acyl phosphate + holo-[ACP] [RHEA:42292]
